Isopentenyl diphosphate biosynthesis via DXP pathway in Parasutterella excrementihominis YIT 11859

Class: Isoprenoid biosynthesis. Proteins placed by automatic annotation (unreviewed entries).

Sub-pathway: isopentenyl diphosphate from 1-deoxy-D-xylulose 5-phosphate
Step 1 of 6: 1-deoxy-D-xylulose-5-phosphate reductoisomerase (EC 1.1.1.267). Genes: dxr (HMPREF9439_00069, F3QGN0)
  2-C-methyl-D-erythritol 4-phosphate + NADP(+) = 1-deoxy-D-xylulose 5-phosphate + NADPH + H(+) [RHEA:13717]
Step 2 of 6: 2-C-methyl-D-erythritol 4-phosphate cytidylyltransferase (EC 2.7.7.60). Genes: ispD (HMPREF9439_02261, F3QMT2)
  2-C-methyl-D-erythritol 4-phosphate + CTP + H(+) = 4-CDP-2-C-methyl-D-erythritol + diphosphate [RHEA:13429]
Step 3 of 6: 4-(cytidine 5'-diphospho)-2-C-methyl-D-erythritol kinase (EC 2.7.1.148). Genes: ispE (HMPREF9439_00383, F3QHJ0)
  4-CDP-2-C-methyl-D-erythritol + ATP = 4-CDP-2-C-methyl-D-erythritol 2-phosphate + ADP + H(+) [RHEA:18437]
Step 4 of 6: 2-C-methyl-D-erythritol 2,4-cyclodiphosphate synthase (EC 4.6.1.12). Genes: ispF (HMPREF9439_02262, F3QMT3)
  4-CDP-2-C-methyl-D-erythritol 2-phosphate = 2-C-methyl-D-erythritol 2,4-cyclic diphosphate + CMP [RHEA:23864]
Step 5 of 6: (E)-4-hydroxy-3-methylbut-2-enyl-diphosphate synthase (flavodoxin) (EC 1.17.7.3). Genes: ispG (HMPREF9439_00965, F3QJ65)
  (2E)-4-hydroxy-3-methylbut-2-enyl diphosphate + oxidized [flavodoxin] + H2O + 2 H(+) = 2-C-methyl-D-erythritol 2,4-cyclic diphosphate + reduced [flavodoxin] [RHEA:43604]
Step 6 of 6: 4-hydroxy-3-methylbut-2-enyl diphosphate reductase (EC 1.17.7.4). Genes: ispH (HMPREF9439_02449, F3QNB8)
  isopentenyl diphosphate + 2 oxidized [2Fe-2S]-[ferredoxin] + H2O = (2E)-4-hydroxy-3-methylbut-2-enyl diphosphate + 2 reduced [2Fe-2S]-[ferredoxin] + 2 H(+) [RHEA:24488]
  dimethylallyl diphosphate + 2 oxidized [2Fe-2S]-[ferredoxin] + H2O = (2E)-4-hydroxy-3-methylbut-2-enyl diphosphate + 2 reduced [2Fe-2S]-[ferredoxin] + 2 H(+) [RHEA:24825]
